Organism: Chelonia mydas. Proteins placed by automatic annotation (unreviewed entries).

Member: aldose 1-epimerase (EC 5.1.3.3). Genes: UY3_06265 (M7BLG9)
  alpha-D-glucose = beta-D-glucose [RHEA:10264]
  alpha-D-galactose = beta-D-galactose [RHEA:28675]
Member: UDP-glucose--hexose-1-phosphate uridylyltransferase (EC 2.7.7.12). Genes: UY3_13451 (M7B1X9)
  alpha-D-galactose 1-phosphate + UDP-alpha-D-glucose = alpha-D-glucose 1-phosphate + UDP-alpha-D-galactose [RHEA:13989]
Member: UDP-glucose 4-epimerase (EC 5.1.3.2); UDP-N-acetylglucosamine 4-epimerase (EC 5.1.3.7). Genes: UY3_14853 (M7BIF3)
  UDP-alpha-D-glucose = UDP-alpha-D-galactose [RHEA:22168]
  UDP-N-acetyl-alpha-D-glucosamine = UDP-N-acetyl-alpha-D-galactosamine [RHEA:20517]

Pathway: galactose metabolism (carbohydrate metabolism) in Chelonia mydas.
